Organism: Fervidobacterium ngatamarikiense. Proteins placed by automatic annotation (unreviewed entries).

Member: ribonucleoside-diphosphate reductase (EC 1.17.4.1). Genes: JM64_02735 (A0A172T201)
  a 2'-deoxyribonucleoside 5'-diphosphate + [thioredoxin]-disulfide + H2O = a ribonucleoside 5'-diphosphate + [thioredoxin]-dithiol [RHEA:23252]

Pathway: DNA replication (genetic information processing) in Fervidobacterium ngatamarikiense.
